Organism: Oleiagrimonas citrea. Proteins placed by automatic annotation (unreviewed entries).

Member: aconitate hydratase (EC 4.2.1.3); 2-methylcitrate dehydratase (EC 4.2.1.79). Genes: HF690_07345 (A0A846ZMU4)
  citrate = D-threo-isocitrate [RHEA:10336]
  (2S,3S)-2-methylcitrate = 2-methyl-cis-aconitate + H2O [RHEA:17725]
Member: methylisocitrate lyase (EC 4.1.3.30). Genes: prpB (HF690_07305, A0A846ZL89)
  (2S,3R)-3-hydroxybutane-1,2,3-tricarboxylate = pyruvate + succinate [RHEA:16809]

Pathway: propanoate degradation (organic acid metabolism) in Oleiagrimonas citrea.
